Organism: Musa acuminata
Source: MapMan bin assignment (PLAZA 5.0)

Integrin-like protein (6):
Ma00_g02680, Ma11_g11160, Ma01_g16030, Ma09_g19470, Ma04_g17050, Ma06_g26570

Microtubule - linkage regulator (2):
Ma07_g02930, Ma08_g32530

MapMan bin: Cytoskeleton organisation > cytoskeleton-plasma membrane-cell wall interface
Identifier: 20.6
Parent bin: Cytoskeleton organisation
Child terms with annotated genes: Cytoskeleton organisation > cytoskeleton-plasma membrane-cell wall interface > integrin-like protein (AT14a) (6); Cytoskeleton organisation > cytoskeleton-plasma membrane-cell wall interface > microtubule - plasma membrane linkage regulator (IQD13) (2)
